One subsystem of EMBL GEMs Pararhizobium antarcticum 59, a genome-scale metabolic model of Pararhizobium antarcticum 59: 28 reactions and 25 genes.
The model file names no subsystems; reactions are grouped by the subsystem or pathway that their identifiers have in BiGG, VMH, KEGG or MetaCyc, so a group may be only a fragment of its pathway.

1. Acetaldehyde reversible transport
   Acetaldehyde [extracellular space] <=> Acetaldehyde [cytosol]
   Genes: none (spontaneous)

2. L arganine reversible transport via proton symport
   L-Arginine [extracellular space] + H+ [extracellular space] => L-Arginine [cytosol] + H+ [cytosol]
   Genes: WP_071832179.1

3. ARGtiDF
   L-Arginine [extracellular space] <=> L-Arginine [cytosol]
   Genes: WP_087149192.1

4. Aspartate transport via proton symport (2 H)
   L-Aspartate [extracellular space] + 2 H+ [extracellular space] => L-Aspartate [cytosol] + 2 H+ [cytosol]
   Genes: WP_071832467.1

5. Benzoate transport (diffusion)
   Benzoate [extracellular space] <=> Benzoate [cytosol]
   Genes: none (spontaneous)

6. CO2 transporter via diffusion
   CO2 [extracellular space] <=> CO2 [cytosol]
   Genes: none (spontaneous)

7. D lactate transport via proton symport
   H+ [extracellular space] + D-Lactate [extracellular space] <=> H+ [cytosol] + D-Lactate [cytosol]

8. Ethanolamine transport via diffusion  extracellular
   Ethanolamine [extracellular space] <=> Ethanolamine [cytosol]

9. L-fucose transport via proton symport
   L-Fucose [extracellular space] + H+ [extracellular space] <=> L-Fucose [cytosol] + H+ [cytosol]

10. Fumarate transport via proton symport (2 H)
   Fumarate [extracellular space] + 2 H+ [extracellular space] => Fumarate [cytosol] + 2 H+ [cytosol]
   Genes: WP_071832467.1

11. H2O transport via diffusion
   H2O [extracellular space] <=> H2O [cytosol]
   Genes: WP_071833065.1 (can also be spontaneous)

12. H2St
   Hydrogen sulfide [extracellular space] <=> Hydrogen sulfide [cytosol]
   Genes: none (spontaneous)

13. Potassium reversible transport  via proton symport
   H+ [extracellular space] + Potassium [extracellular space] => H+ [cytosol] + Potassium [cytosol]
   Genes: WP_071832879.1 or WP_071833103.1 or WP_071834372.1

14. Lactose transport via proton symport
   H+ [extracellular space] + Lactose [extracellular space] <=> H+ [cytosol] + Lactose [cytosol]

15. L lysine reversible transport via proton symport
   H+ [extracellular space] + L-Lysine [extracellular space] => H+ [cytosol] + L-Lysine [cytosol]
   Genes: WP_071832179.1

16. LYStiDF
   L-Lysine [extracellular space] <=> L-Lysine [cytosol]
   Genes: WP_087149192.1

17. Malate transport via proton symport (2 H)
   2 H+ [extracellular space] + L-Malate [extracellular space] => 2 H+ [cytosol] + L-Malate [cytosol]
   Genes: WP_071832467.1

18. Maltotetraose transport via ABC system, EC 3.6.3
   ATP [cytosol] + H2O [cytosol] + Maltotetraose [extracellular space] => ADP [cytosol] + H+ [cytosol] + Maltotetraose [cytosol] + Phosphate [cytosol]
   Genes: WP_071830896.1 and WP_071830898.1 and WP_071834831.1

19. Sodium proton antiporter  HNA is 11
   Sodium [cytosol] + H+ [extracellular space] => H+ [cytosol] + Sodium [extracellular space]
   Genes: WP_071830873.1 or WP_071831054.1 or WP_071833372.1 or WP_071833617.1 or WP_071833618.1 or WP_071833619.1 or WP_071833620.1 or WP_071833654.1 or WP_087149120.1

20. Ammonia reversible transport
   Ammonium [extracellular space] <=> Ammonium [cytosol]
   Genes: WP_071831943.1 or WP_071832058.1 (can also be spontaneous)

21. NO transport (diffusion)
   Nitric oxide [extracellular space] <=> Nitric oxide [cytosol]

22. O2 transport  diffusion
   O2 [extracellular space] <=> O2 [cytosol]
   Genes: none (spontaneous)

23. Ornithine transport via diffusion
   Ornithine [extracellular space] <=> Ornithine [cytosol]
   Genes: WP_087149192.1

24. Phosphate reversible transport via symport
   H+ [extracellular space] + Phosphate [extracellular space] <=> H+ [cytosol] + Phosphate [cytosol]
   Genes: WP_071831419.1

25. L proline reversible transport via proton symport
   H+ [extracellular space] + L-Proline [extracellular space] <=> H+ [cytosol] + L-Proline [cytosol]
   Genes: WP_087149341.1

26. SO4t4 2
   2 Sodium [extracellular space] + Sulfate [extracellular space] => 2 Sodium [cytosol] + Sulfate [cytosol]
   Genes: WP_071832582.1

27. Spermidine transport out via proton antiport
   Spermidine [cytosol] + H+ [extracellular space] => H+ [cytosol] + Spermidine [extracellular space]
   Genes: WP_071833293.1

28. Succinate transport via proton symport (2 H)
   2 H+ [extracellular space] + Succinate [extracellular space] => 2 H+ [cytosol] + Succinate [cytosol]
   Genes: WP_071832467.1

Subsystem: Transport, extracellular